Fatty acid activation in Mycobacterium szulgai DSM 44166
Subsystem of EMBL GEMs Mycobacterium szulgai DSM 44166, a genome-scale metabolic model of Mycobacterium szulgai DSM 44166. It holds 6 reactions and 11 genes.
The model file names no subsystems; reactions are grouped by the subsystem or pathway that their identifiers have in BiGG, VMH, KEGG or MetaCyc, so a group may be only a fragment of its pathway.

reaction | equation | compartment | EC | gene rule | PMID
FACOAL160: Fatty acid  CoA ligase  hexadecanoate | ATP + CoA + Hexadecanoate (n-C16:0) → AMP + Palmitoyl-CoA (n-C16:0CoA) + Diphosphate | cytosol | 6.2.1.3 | WP_085668966.1 or WP_085670087.1 or WP_085670764.1 or WP_085671284.1 or WP_085671534.1 or WP_085671604.1 or WP_085671826.1 or WP_085672853.1 or WP_085673510.1 or WP_085674330.1 | -
FACOAL161: Fatty acid  CoA ligase  hexadecenoate | ATP + CoA + Hexadecenoate (n-C16:1) → AMP + Hexadecenoyl-CoA (n-C16:1CoA) + Diphosphate | cytosol | - | WP_085668966.1 or WP_085670764.1 or WP_085671534.1 or WP_085671604.1 or WP_085673510.1 | -
FACOAL180: Fatty acid  CoA ligase  octadecanoate | ATP + CoA + Octadecanoate (n-C18:0) → AMP + Diphosphate + Stearoyl-CoA (n-C18:0CoA) | cytosol | 6.2.1.3 | WP_085671604.1 or WP_085673510.1 | -
FACOAL181: Fatty acid  CoA ligase  octadecenoate | ATP + CoA + Octadecenoate (n-C18:1) → AMP + Octadecenoyl-CoA (n-C18:1CoA) + Diphosphate | cytosol | - | WP_085668966.1 or WP_085670764.1 or WP_085671534.1 or WP_085671604.1 or WP_085673317.1 or WP_085673510.1 | -
FACOAL200: Fatty-acid--CoA ligase | ATP + CoA + Arachidic acid → AMP + Diphosphate + Arachidyl coenzyme A | cytosol | - | WP_085671604.1 or WP_085673510.1 | -
FACOAL80: Fatty-acid--CoA ligase (octanoate) | ATP + CoA + Octanoate (n-C8:0) → AMP + Octanoyl-CoA (n-C8:0CoA) + Diphosphate | cytosol | 6.2.1.3 | WP_085670087.1 or WP_085671604.1 or WP_085671826.1 or WP_085673510.1 | -